N-Glycan biosynthesis - Strix uralensis (Ural owl)
KEGG pathway sura00510
Organism: Strix uralensis (Ural owl) (Eukaryotes > Animals > Birds > Strigiformes)
Genes are placed on KEGG's reference pathway by orthology. The organism may not use every step.
Only part of this genome's gene assignments is listed here.
Class: Metabolism > Glycan biosynthesis and metabolism

N-glycans or asparagine-linked glycans are major constituents of glycoproteins in eukaryotes. N-glycans are covalently attached to asparagine with the consensus sequence of Asn-X-Ser/Thr by an N-glycosidic bond, GlcNAc b1- Asn. Biosynthesis of N-glycans begins on the cytoplasmic face of the ER membrane with the transferase reaction of UDP-GlcNAc and the lipid-like precursor P-Dol (dolichol phosphate) to generate GlcNAc a1- PP-Dol. After sequential addition of monosaccharides by ALG glycosyltransferases, the N-glycan precursor is attached by the OST (oligosaccharyltransferase) complex to the polypeptide chain that is being synthesized and translocated through the ER membrane. The protein-bound N-glycan precursor is subsequently trimmed, extended, and modified in the ER and Golgi by a complex series of reactions catalyzed by membrane-bound glycosidases and glycosyltransferases. N-glycans thus synthesized are classified into three types: high-mannose type, complex type, and hybrid type. Defects in N-glycan biosynthesis lead to a variety of human diseases known as congenital disorders of glycosylation.

## N-glycan biosynthesis, complex type (module M00075, complete in this genome)
(1) (GlcNAc)3 (Man)5 (Asn)1 => (GlcNAc)3 (Man)3 (Asn)1. G00013 + 2 H2O <=> G00014 + 2 alpha-D-Mannose (R05984, EC 3.2.1.114). Catalysed by alpha-mannosidase II: MAN2A1 (141937402), MAN2A2 (141948208).
(2) (GlcNAc)3 (Man)3 (Asn)1 => (GlcNAc)4 (Man)3 (Asn)1. UDP-N-acetyl-D-glucosamine + G00014 <=> UDP + G00015 (R05985, EC 2.4.1.143). Catalysed by alpha-1,6-mannosyl-glycoprotein beta-1,2-N-acetylglucosaminyltransferase: MGAT2 (141943616).
(3) (GlcNAc)4 (Man)3 (Asn)1 => (GlcNAc)5 (Man)3 (Asn)1. UDP-N-acetyl-D-glucosamine + G00015 <=> UDP + G00019 (R05986, EC 2.4.1.144). Catalysed by beta-1,4-mannosyl-glycoprotein beta-1,4-N-acetylglucosaminyltransferase: MGAT3 (141944485).
(4) From the product of step 2: (GlcNAc)4 (Man)3 (Asn)1 => (GlcNAc)5 (Man)3 (Asn)1. UDP-N-acetyl-D-glucosamine + G00015 <=> UDP + G00020 (R05987, EC 2.4.1.145). Catalysed by alpha-1,3-mannosylglycoprotein beta-1,4-N-acetylglucosaminyltransferase A/B: MGAT4A (141939383), MGAT4D (141942995), MGAT4B (141949564).
(5) (GlcNAc)5 (Man)3 (Asn)1 => (GlcNAc)6 (Man)3 (Asn)1. UDP-N-acetyl-D-glucosamine + G00020 <=> UDP + G00021 (R05991, EC 2.4.1.155). Catalysed by alpha-1,3(6)-mannosylglycoprotein beta-1,6-N-acetyl-glucosaminyltransferase: MGAT5 (141945474); mannosyl alpha-1,6-glycoprotein beta-1,6-N-acetyl-glucosaminyltransferase, isozyme B: MGAT5B (141951983).
(6) (GlcNAc)6 (Man)3 (Asn)1 => (GlcNAc)7 (Man)3 (Asn)1. UDP-N-acetyl-D-glucosamine + G00021 <=> UDP + G00022 (R05992, EC 2.4.1.201). Catalysed by alpha-1,3-mannosylglycoprotein beta-1,4-N-acetylglucosaminyltransferase C: MGAT4C (141943747).
(7) From the product of step 2: (GlcNAc)4 (Man)3 (Asn)1 => Core fucose. GDP-L-fucose + G00015 <=> GDP + Core fucose (R05988, EC 2.4.1.68). Catalysed by glycoprotein 6-alpha-L-fucosyltransferase: FUT8 (141943075).
(8) Core fucose => (Gal)2 (GlcNAc)4 (LFuc)1 (Man)3 (Asn)1. 2 UDP-D-galactose + Core fucose <=> 2 UDP + G00017 (R05989, EC 2.4.1.38). Catalysed by beta-1,4-galactosyltransferase 1: B4GALT1 (141938200); beta-1,4-galactosyltransferase 2: B4GALT2 (141946453); beta-1,4-galactosyltransferase 3: 141936273, B4GALT3 (141936487).
(9) (Gal)2 (GlcNAc)4 (LFuc)1 (Man)3 (Asn)1 => DS 3. Reaction R05990.

## N-glycan precursor biosynthesis (module M00055, partly present)
(1) Dolichyl phosphate => N-Acetyl-D-glucosaminyldiphosphodolichol. Reaction R05969.
(2) N-Acetyl-D-glucosaminyldiphosphodolichol => N,N'-Chitobiosyldiphosphodolichol. UDP-N-acetyl-D-glucosamine + N-Acetyl-D-glucosaminyldiphosphodolichol <=> UDP + N,N'-Chitobiosyldiphosphodolichol (R05970, EC 2.4.1.141). Catalysed by beta-1,4-N-acetylglucosaminyltransferase: ALG13 (141949245); beta-1,4-N-acetylglucosaminyltransferase: ALG14 (141946561).
(3) N,N'-Chitobiosyldiphosphodolichol => (GlcNAc)2 (Man)1 (PP-Dol)1. GDP-D-mannose + N,N'-Chitobiosyldiphosphodolichol <=> GDP + G00003 (R05972, EC 2.4.1.142). Catalysed by beta-1,4-mannosyltransferase: ALG1 (141950775).
(4) (GlcNAc)2 (Man)1 (PP-Dol)1 => (GlcNAc)2 (Man)2 (PP-Dol)1. GDP-D-mannose + G00003 <=> GDP + G00004 (R05973, EC 2.4.1.132). Catalysed by alpha-1,3/alpha-1,6-mannosyltransferase: ALG2 (141946620).
(5) (GlcNAc)2 (Man)2 (PP-Dol)1 => (GlcNAc)2 (Man)3 (PP-Dol)1. GDP-D-mannose + G00004 <=> GDP + G00005 (R06238, EC 2.4.1.257). Catalysed by alpha-1,3/alpha-1,6-mannosyltransferase: ALG2.
(6) (GlcNAc)2 (Man)3 (PP-Dol)1 => (GlcNAc)2 (Man)4 (PP-Dol)1. G00005 + GDP-D-mannose <=> G10526 + GDP (R06127, EC 2.4.1.131). Catalysed by alpha-1,2-mannosyltransferase: ALG11 (141939636).
(7) (GlcNAc)2 (Man)4 (PP-Dol)1 => (GlcNAc)2 (Man)5 (PP-Dol)1. G10526 + GDP-D-mannose <=> G00006 + GDP (R06128, EC 2.4.1.131). Catalysed by alpha-1,2-mannosyltransferase: ALG11.
(8) (GlcNAc)2 (Man)5 (PP-Dol)1 => (GlcNAc)2 (Man)6 (PP-Dol)1. Dolichyl phosphate D-mannose + G00006 <=> Dolichyl phosphate + G10595 (R06258, EC 2.4.1.258). Catalysed by alpha-1,3-mannosyltransferase: ALG3 (141947466).
(9) (GlcNAc)2 (Man)6 (PP-Dol)1 => (GlcNAc)2 (Man)7 (PP-Dol)1. Dolichyl phosphate D-mannose + G10595 <=> Dolichyl phosphate + G10596 (R06259, EC 2.4.1.259). Catalysed by alpha-1,2-mannosyltransferase: ALG9 (141954902).
(10) (GlcNAc)2 (Man)7 (PP-Dol)1 => (GlcNAc)2 (Man)8 (PP-Dol)1. Dolichyl phosphate D-mannose + G10596 <=> Dolichyl phosphate + G10597 (R06260, EC 2.4.1.260). Catalysed by alpha-1,6-mannosyltransferase: ALG12 (141944066).
(11) (GlcNAc)2 (Man)8 (PP-Dol)1 => (GlcNAc)2 (Man)9 (PP-Dol)1. Dolichyl phosphate D-mannose + G10597 <=> Dolichyl phosphate + G00007 (R06261, EC 2.4.1.261). Catalysed by alpha-1,2-mannosyltransferase: ALG9.
(12) From the substrate of step 1: Dolichyl phosphate => Dolichyl beta-D-glucosyl phosphate. UDP-glucose + Dolichyl phosphate <=> UDP + Dolichyl beta-D-glucosyl phosphate (R01005, EC 2.4.1.117). Catalysed by dolichyl-phosphate beta-glucosyltransferase: ALG5 (141939657).
(13) Dolichyl beta-D-glucosyl phosphate + (GlcNAc)2 (Man)9 (PP-Dol)1 => (Glc)1 (GlcNAc)2 (Man)9 (PP-Dol)1. Dolichyl D-glucosyl phosphate + G00007 <=> Dolichyl phosphate + G10598 (R06262, EC 2.4.1.267). Catalysed by alpha-1,3-glucosyltransferase: ALG6 (141946311).
(14) (Glc)1 (GlcNAc)2 (Man)9 (PP-Dol)1 => (Glc)2 (GlcNAc)2 (Man)9 (PP-Dol)1. Dolichyl D-glucosyl phosphate + G10598 <=> Dolichyl phosphate + G10599 (R06263, EC 2.4.1.265). Catalysed by alpha-1,3-glucosyltransferase: ALG8 (141939845).
(15) (Glc)2 (GlcNAc)2 (Man)9 (PP-Dol)1 => (Glc)3 (GlcNAc)2 (Man)9 (PP-Dol)1. Dolichyl D-glucosyl phosphate + G10599 <=> Dolichyl phosphate + G00008 (R06264, EC 2.4.1.256). Catalysed by alpha-1,2-glucosyltransferase: ALG10 (141944054).

## Further reactions
(GlcNAc)2 (Man)9 (Asn)1 => (GlcNAc)2 (Man)8 (Asn)1. H2O + G00011 <=> D-Mannose + G10694 (R06722, EC 3.2.1.209). Catalysed by endoplasmic reticulum Man9GlcNAc2 1,2-alpha-mannosidase: MAN1B1 (141953140).
(GlcNAc)2 (Man)8 (Asn)1 => (GlcNAc)2 (Man)5 (Asn)1. G10694 + 3 H2O <=> G00012 + 3 D-Mannose (R12479, EC 3.2.1.113). Catalysed by mannosyl-oligosaccharide alpha-1,2-mannosidase: MAN1A2 (141936735), MAN1A1 (141940824), MAN1C1 (141954785).
(Glc)3 (GlcNAc)2 (Man)9 (PP-Dol)1 + Protein asparagine => Dolichyl diphosphate + (Glc)3 (GlcNAc)2 (Man)9 (Asn)1. Protein asparagine + G00008 <=> Dolichyl diphosphate + G00009 (R05976, EC 2.4.99.18). Catalysed by dolichyl-diphosphooligosaccharide---protein glycosyltransferase subunit 4: OST4 (141940392); dolichyl-diphosphooligosaccharide---protein glycosyltransferase: STT3A (141935073), STT3B (141939998); dolichyl-diphosphooligosaccharide---protein glycosyltransferase subunit 1 (ribophorin I): RPN1 (141947773); dolichyl-diphosphooligosaccharide---protein glycosyltransferase subunit 2 (ribophorin II): RPN2 (141951652); dolichyl-diphosphooligosaccharide---protein glycosyltransferase subunit DAD1/OST2: DAD1 (141953602); dolichyl-diphosphooligosaccharide---protein glycosyltransferase subunit DDOST/WBP1: DDOST (141953986); dolichyl-diphosphooligosaccharide---protein glycosyltransferase subunit MAGT1/TUSC3: TUSC3 (141942619), MAGT1 (141949206); oligosaccharyltransferase complex subunit OSTC: OSTC (141942847); transmembrane protein 258: TMEM258 (141950465); dolichyl-diphosphooligosaccharide--protein glycosyltransferase subunit KCP2: KRTCAP2 (141936379).
Dolichol => Dolichyl phosphate. CTP + Dolichol <=> CDP + Dolichyl phosphate (R01018, EC 2.7.1.108). Catalysed by dolichol kinase: DOLK (141952863).
GDP-mannose + Dolichyl phosphate => Dolichyl phosphate D-mannose. GDP-mannose + Dolichyl phosphate <=> GDP + Dolichyl phosphate D-mannose (R01009, EC 2.4.1.83). Catalysed by dolichol phosphate-mannose biosynthesis regulatory protein: DPM2 (141952861).
Dolichyl diphosphate => Dolichyl phosphate. Dolichyl diphosphate + H2O <=> Dolichyl phosphate + Orthophosphate (R01004, EC 3.6.1.43). Catalysed by dolichyldiphosphatase: DOLPP1 (141953185).
Polyprenol => Dolichol. Dolichol + NADP+ <=> Polyprenol + NADPH + H+ (R12299, EC 1.3.1.94). Catalysed by 3-oxo-5-alpha-steroid 4-dehydrogenase 3 / polyprenol reductase: SRD5A3 (141942605).
Polyprenol => ditrans,polycis-Polyprenal. Polyprenol + NAD+ <=> ditrans,polycis-Polyprenal + NADH + H+ (R13402, EC 1.1.1.441). Catalysed by polyprenol dehydrogenase [NAD(P)H]: DHRSX (141939346).
ditrans,polycis-Polyprenal => Dolichal. Dolichal + NADP+ <=> ditrans,polycis-Polyprenal + NADPH + H+ (R13444, EC 1.3.1.94). Catalysed by 3-oxo-5-alpha-steroid 4-dehydrogenase 3 / polyprenol reductase: SRD5A3.
Dolichal => Dolichol. Dolichol + NADP+ <=> Dolichal + NADPH + H+ (R13403, EC 1.1.1.441). Catalysed by polyprenol dehydrogenase [NAD(P)H]: DHRSX.

## Interactions and regulation (reference wiring, genes placed by orthology)
MAN1B1 is linked to MAN1A2/MAN1A1/MAN1C1 (relation type not given).

## Other genes on the map
ST6GAL2 (141939429): beta-galactoside alpha-2,6-sialyltransferase (sialyltransferase 2) [K00779; EC 2.4.3.1]

## Modules complete in this genome
N-glycosylation by oligosaccharyltransferase (M00072)
N-glycan biosynthesis, complex type (M00075)
